TGFB / Smad signaling
Mus musculus pathway, WikiPathways WP5382
This pathway was inferred from Homo sapiens pathway WP5382.gpml (WP5382_r129730) with a 91.0% conversion rate.
Classified as: trabecular meshwork cell; transforming growth factor-beta Smad dependent signaling pathway

Regulation of TGFβ/Smad Signaling Pathway in Trabecular Meshwork (TM) cells. In this pathway, TGF-β binds to the TGF-β-type II receptor, inducing the activation of the TGF-β-type-I receptor. This induces the phosphorylation of Smad2/3 proteins which form a complex with Smad4. The translocation of this complex to the nucleus is facilitated by the TAZ protein.  Once in the nucleous, it binds to SBEs (Smad Binding Elements), promoting the transcription of TGF-beta-response genes. The inhibition of this translocation instead occurs when phosphorylated TAZ protein interacts with 14-3-3 protein preventing the formation of complex TAZ-Smad. 
The translated ECM proteins are secreted by TM cells to the extracellular space.  
This pathway is based on Figure 4 of the publication “Mutual regulation of the Hippo/Wnt/LPA/TGF-β signaling pathways and their roles in glaucoma (Review)” by Xin Wang, Guoli Huai, Hailian Wang, Yuande Liu, Ping Qi, Wei Shi, Jie Peng, Hongji Yang, Shaoping Deng, and Yi Wang.

Steps of the pathway (the order is not curated; it follows the arrows of the diagram):
1. TGF-β binds Tgfbr2
2. Tgfbr2 modifies Tgfbr1 {P}
3. Smad3 is converted to (Smad2 {P}, Smad3 {P}) (catalysed by Tgfbr1 {P})
4. (Smad2 {P}, Smad3 {P}) -- Smad4 (this step binds Smad2 {P}:Smad3 {P}:Smad4 complex)
5. Wwtr1 -- Smad2 {P}:Smad3 {P}:Smad4 complex (this step binds Wwtr1:Smad2 {P}:Smad3 {P}:Smad4 complex)
6. Wwtr1 leads to Wwtr1 {P}
7. Ywhag -- Wwtr1 {P} (this step binds Ywhag:Wwtr1 {P} complex)
8. Wwtr1:Smad2 {P}:Smad3 {P}:Smad4 complex leads to Wwtr1:Smad2 {P}:Smad3 {P}:Smad4 complex
9. Wwtr1:Smad2 {P}:Smad3 {P}:Smad4 complex binds Postn [nucleus]
10. Wwtr1:Smad2 {P}:Smad3 {P}:Smad4 complex binds Sparc [nucleus]
11. Wwtr1:Smad2 {P}:Smad3 {P}:Smad4 complex binds Serpine1 [nucleus]
12. Wwtr1:Smad2 {P}:Smad3 {P}:Smad4 complex binds Ccn2 [nucleus]
13. Postn [nucleus] -> Postn [nucleus] (transcription/translation) (PMID 24727033)
14. Postn [nucleus] leads to ECM degradation [nucleus] (dashed line)
15. Sparc [nucleus] -> Sparc [nucleus] (transcription/translation) (PMID 24727033)
16. Sparc [nucleus] leads to Cell adhesion [nucleus] (dashed line)
17. Serpine1 [nucleus] -> Serpine1 [nucleus] (transcription/translation) (PMID 22923731)
18. Serpine1 [nucleus] leads to Proliferation [nucleus] (dashed line)
19. Ccn2 [nucleus] -> Ccn2 [nucleus] (transcription/translation) (PMID 22923731)
20. Ccn2 [nucleus] leads to Migration [nucleus] (dashed line)
21. nucleus leads to ECM proteins (dashed line)
22. ECM proteins leads to ECM proteins

Also drawn, without a connecting line: Tgfbr3; Smad2

Gene products (12): Serpine1, Wwtr1, Smad3, Smad2, Tgfbr1, Ccn2, Smad4, Sparc, Ywhag, Postn, Tgfbr2, Tgfbr3

Diagram labels: extracellular space; cytoplasm; nucleus; Under pathological conditions, ECM proteins accumulates in the extracelullar space leading to an increase in the aqueous humor outflow resistance and ocular hypertension.; TGF-β response genes; ECM proteins
Notes on components:
- Tgfbr3: TGFβ type III receptor has exclusively a supporting role.
References:
- Wordinger RJ et al. (2014) The role of TGF-β2 and bone morphogenetic proteins in the trabecular meshwork and glaucoma. J Ocul Pharmacol Ther. PMID 24517218
- Hachana S et al. (2022) TGF-β Superfamily Signaling in the Eye: Implications for Ocular Pathologies. Cells. PMID 35954181
- Horiguchi M et al. (2012) Matrix control of transforming growth factor-β function. J Biochem. PMID 22923731
- Walton KL et al. (2017) Targeting TGF-β Mediated SMAD Signaling for the Prevention of Fibrosis. Front Pharmacol. PMID 28769795
- Wallace DM et al. (2014) The role of matricellular proteins in glaucoma. Matrix Biol. PMID 24727033
- Li H et al. (2022) Extracellular Matrix Stiffness and TGFβ2 Regulate YAP/TAZ Activity in Human Trabecular Meshwork Cells. Front Cell Dev Biol. PMID 35300422
- Wang X et al. (2018) Mutual regulation of the Hippo/Wnt/LPA/TGF‑β signaling pathways and their roles in glaucoma (Review). Int J Mol Med. PMID 29286147
- Wilson SE (2021) TGF beta -1, -2 and -3 in the modulation of fibrosis in the cornea and other organs. Exp Eye Res. PMID 33894227